Protein modification > targeting peptide maturation > plastid
Fragaria vesca, MapMan bin assignment (PLAZA 5.0)

Identifier: 18.11.3
Parent bin: Protein modification > targeting peptide maturation
Child terms with annotated genes: Protein modification > targeting peptide maturation > plastid > plastidial protease (EGY) (2); Protein modification > targeting peptide maturation > plastid > plastidial inner envelope protease (AraSP) (1); Protein modification > targeting peptide maturation > plastid > carboxy-terminal processing peptidase (CtpA) (3); Protein modification > targeting peptide maturation > plastid > plastidic signal peptidase (PLSP/TPP) (3); Protein modification > targeting peptide maturation > plastid > stromal processing peptidase (SPP) (2)

Protein modification > targeting peptide maturation > plastid > plastidial protease (EGY) (2):
FvH4_1g28520, FvH4_7g24220

Protein modification > targeting peptide maturation > plastid > plastidial inner envelope protease (AraSP) (1):
FvH4_6g43160

Protein modification > targeting peptide maturation > plastid > carboxy-terminal processing peptidase (CtpA) (3):
- FvH4_3g06310
- FvH4_4g05180
- FvH4_6g23140

Protein modification > targeting peptide maturation > plastid > plastidic signal peptidase (PLSP/TPP) (3):
FvH4_2g40680, FvH4_2g27640, FvH4_1g04510

Protein modification > targeting peptide maturation > plastid > stromal processing peptidase (SPP) (2):
FvH4_1g30291, FvH4_7g03800
